Pentose and glucuronate interconversions in Edwardsiella ictaluri 93-146
Subsystem of KBase model GCF_000022885.2, a genome-scale metabolic model of Edwardsiella ictaluri 93-146. It holds 10 reactions and 10 genes.
The model file names no subsystems; reactions are grouped by the subsystem or pathway that their identifiers have in BiGG, VMH, KEGG or MetaCyc, so a group may be only a fragment of its pathway.

- L-ribulose-5-phosphate <=> D-Xylulose5-phosphate in the cytosol. L-ribulose-5-phosphate 4-epimerase (EC 5.1.3.4), encoded by NT01EI_RS16090.
- UTP + Glucose-1-phosphate <=> PPi + UDP-glucose in the cytosol. UTP:alpha-D-glucose-1-phosphate uridylyltransferase (EC 2.7.7.9), encoded by NT01EI_RS07345 and NT01EI_RS05835.
- H+ + 3-keto-L-gulonate-6-phosphate => CO2 + L-Xylulose 5-phosphate in the cytosol. 3-dehydro-L-gulonate-6-phosphate carboxy-lyase (EC 4.1.1.85), encoded by NT01EI_RS16080.
- L-ribulose-5-phosphate <=> L-Xylulose 5-phosphate in the cytosol. L-ribulose-5-phosphate 3-epimerase (EC 5.-.-.-, 5.1.3.1, 5.1.3.22), encoded by NT01EI_RS16085.
- D-Galacturonate <=> D-Tagaturonate in the cytosol. D-Galacturonate aldose-ketose-isomerase (EC 5.3.1.12), encoded by NT01EI_RS02245.
- NAD + D-Altronate <=> NADH + H+ + D-Tagaturonate in the cytosol. D-Altronate:NAD+ 3-oxidoreductase (EC 1.1.1.58), encoded by NT01EI_RS02250.
- D-Altronate => H2O + 2-keto-3-deoxygluconate in the cytosol. D-altronate hydro-lyase (2-dehydro-3-deoxy-D-gluconate-forming) (EC 4.2.1.7), encoded by NT01EI_RS02255.
- NAD + D-Mannonate <=> NADH + H+ + D-Fructuronate in the cytosol. D-Mannonate:NAD+ 5-oxidoreductase (EC 1.1.1.57), encoded by NT01EI_RS11190.
- Glucuronate <=> D-Fructuronate in the cytosol. D-glucuronate aldose-ketose-isomerase (EC 5.3.1.12), encoded by NT01EI_RS02245.
- D-Mannonate => H2O + 2-keto-3-deoxygluconate in the cytosol. D-mannonate hydro-lyase (EC 4.2.1.8), encoded by NT01EI_RS11185.